Organism: Pigmentiphaga aceris. Proteins placed by automatic annotation (unreviewed entries).

Other members. Genes: nirB (FXN63_20415, A0A5C0B514)

Pathway: nitrate reduction (assimilation) (nitrogen metabolism) in Pigmentiphaga aceris.
